Organism: Moellerella wisconsensis ATCC 35017. Proteins placed by automatic annotation (unreviewed entries).

Sub-pathway: succinate from succinyl-CoA (ligase route)
Step 1 of 1: succinate--CoA ligase (ADP-forming) (EC 6.2.1.5); succinate--CoA ligase (GDP-forming) (EC 6.2.1.4). Genes: sucC (M992_2681, A0A0N0Z8Z2), sucD (M992_2680, A0A0N1KI00)
  succinate + ATP + CoA = succinyl-CoA + ADP + phosphate [RHEA:17661]
  GTP + succinate + CoA = succinyl-CoA + GDP + phosphate [RHEA:22120]

Sub-pathway: fumarate from succinate (eukaryal route)
Step 1 of 1: succinate dehydrogenase (EC 1.3.5.1). Genes: M992_2685 (A0A0N1KH66)
  a quinone + succinate = fumarate + a quinol [RHEA:40523]

Sub-pathway: (S)-malate from fumarate
Step 1 of 1: fumarate hydratase (EC 4.2.1.2). Genes: fumC (M992_1935, A0A0N0Z8L3)
  (S)-malate = fumarate + H2O [RHEA:12460]

Sub-pathway: oxaloacetate from (S)-malate (quinone route)
Step 1 of 1: malate dehydrogenase (quinone) (EC 1.1.5.4). Genes: mqo (M992_1063, A0A0N0IAZ6)
  (S)-malate + a quinone = a quinol + oxaloacetate [RHEA:46012]

Sub-pathway: isocitrate from oxaloacetate
Step 1 of 2: citrate synthase (unknown stereospecificity) (EC 2.3.3.16); citrate (Si)-synthase (EC 2.3.3.1). Genes: M992_2688 (A0A0N0I9F8)
  oxaloacetate + acetyl-CoA + H2O = citrate + CoA + H(+) [RHEA:16845]
Step 1 of 2: citrate synthase (unknown stereospecificity) (EC 2.3.3.16); citrate (Si)-synthase (EC 2.3.3.1); 2-methylcitrate synthase (EC 2.3.3.5). Genes: M992_1435 (A0A0N0IAK5)
  oxaloacetate + acetyl-CoA + H2O = citrate + CoA + H(+) [RHEA:16845]
  propanoyl-CoA + oxaloacetate + H2O = (2S,3S)-2-methylcitrate + CoA + H(+) [RHEA:23780]
Step 2 of 2: aconitate hydratase (EC 4.2.1.3); 2-methylisocitrate dehydratase (EC 4.2.1.99). Genes: M992_1390 (A0A0N1KIY2)
  citrate = D-threo-isocitrate [RHEA:10336]
  (2S,3R)-3-hydroxybutane-1,2,3-tricarboxylate = 2-methyl-cis-aconitate + H2O [RHEA:17941]

Not placed at a step:
Other members. Genes: M992_2686 (A0A0N0I9K9)

Pathway: tricarboxylic acid cycle (carbohydrate metabolism) in Moellerella wisconsensis ATCC 35017.
